NAD(+) biosynthesis in Atrichornis clamosus

Class: Cofactor biosynthesis. Proteins placed by automatic annotation (unreviewed entries).

Sub-pathway: nicotinamide D-ribonucleotide from 5-phospho-alpha-D-ribose 1-diphosphate and nicotinamide
Step 1 of 1: nicotinamide phosphoribosyltransferase (EC 2.4.2.12). Genes: Nampt (ATRCLA_R12360, A0A852NXQ7)
  beta-nicotinamide D-ribonucleotide + diphosphate = 5-phospho-alpha-D-ribose 1-diphosphate + nicotinamide + H(+) [RHEA:16149]

Sub-pathway: nicotinate D-ribonucleotide from nicotinate
Step 1 of 1: nicotinate phosphoribosyltransferase (EC 6.3.4.21). Genes: Naprt_0 (ATRCLA_R15925, A0A852PE36), Naprt_1 (ATRCLA_R08786, A0A852PFL4)
  5-phospho-alpha-D-ribose 1-diphosphate + nicotinate + ATP + H2O = nicotinate beta-D-ribonucleotide + ADP + phosphate + diphosphate [RHEA:36163]

Sub-pathway: deamido-NAD(+) from nicotinate D-ribonucleotide
Step 1 of 1: nicotinate-nucleotide adenylyltransferase (EC 2.7.7.18); nicotinamide-nucleotide adenylyltransferase (EC 2.7.7.1). Genes: Nmnat3 (ATRCLA_R04562, A0A852NV41), Nmnat1 (ATRCLA_R13660, A0A852PDL1)
  nicotinate beta-D-ribonucleotide + ATP + H(+) = deamido-NAD(+) + diphosphate [RHEA:22860]
  beta-nicotinamide D-ribonucleotide + ATP + H(+) = diphosphate + NAD(+) [RHEA:21360]

Not placed at a step:
Other members. Genes: Nadsyn1 (ATRCLA_R11758, A0A852P3C2), Qprt (ATRCLA_R05783, A0A852PMP9)
